Pathway: RNA polymerase - Agromyces larvae
KEGG pathway alav03020
Organism: Agromyces larvae (Prokaryotes > Bacteria > Actinomycetota > Agromyces)
Projected from a reference pathway through KEGG orthologs, so not all of it need apply to this organism.
Class: Genetic Information Processing > Transcription

Genes
- MTO99_10670: DNA-directed RNA polymerase subunit beta [K03043; EC 2.7.7.6]
- rpoC (MTO99_10665): DNA-directed RNA polymerase subunit beta' [K03046; EC 2.7.7.6]
- MTO99_10345: DNA-directed RNA polymerase subunit alpha [K03040; EC 2.7.7.6]
- rpoZ (MTO99_05390): DNA-directed RNA polymerase subunit omega [K03060; EC 2.7.7.6]
